Phenylalanine, tyrosine and tryptophan biosynthesis - Candidatus Azoamicus ciliaticola
KEGG pathway acil00400
Organism: Candidatus Azoamicus ciliaticola (Prokaryotes > Bacteria > other Gammaproteobacteria > Azoamicus)
Derived from the reference map by orthology, which does not show that the pathway is active here.
Only part of this genome's gene assignments is listed here.
Class: Metabolism > Amino acid metabolism

[Reactions]
2-Dehydro-3-deoxy-D-arabino-heptonate 7-phosphate => 3-Dehydroquinate. 2-Dehydro-3-deoxy-D-arabino-heptonate 7-phosphate <=> 3-Dehydroquinate + Orthophosphate (R03083, EC 4.2.3.4). Catalysed by 3-dehydroquinate synthase: gacC (ESZ_00032).
